# RNA processing > RNA 3'-end processing > mRNA polyadenylation > Cleavage Factor I (CF-Im) complex > component CPFS6/CFIm68

Organism: Setaria italica
Source: MapMan bin assignment (PLAZA 5.0)

Genes assigned to this bin (1):
- Seita.6G192400

Identifier: 16.3.1.4.2
Parent bin: RNA processing > RNA 3'-end processing > mRNA polyadenylation > Cleavage Factor I (CF-Im) complex
